Organism: Erwinia typographi. Proteins placed by automatic annotation (unreviewed entries).

Sub-pathway: L-threonine from L-aspartate
Step 1 of 5: aspartate kinase (EC 2.7.2.4). Genes: NG99_23140 (A0A0A3YLD5)
  L-aspartate + ATP = 4-phospho-L-aspartate + ADP [RHEA:23776]
Step 1 of 5: aspartate kinase (EC 2.7.2.4); homoserine dehydrogenase (EC 1.1.1.3). Genes: metL (NG99_03925, A0A0A3Z8W7), thrA (NG99_22020, A0A0A3ZRZ6)
  L-aspartate + ATP = 4-phospho-L-aspartate + ADP [RHEA:23776]
  L-homoserine + NAD(+) = L-aspartate 4-semialdehyde + NADH + H(+) [RHEA:15757]
  L-homoserine + NADP(+) = L-aspartate 4-semialdehyde + NADPH + H(+) [RHEA:15761]
Step 2 of 5: aspartate-semialdehyde dehydrogenase (EC 1.2.1.11). Genes: asd (NG99_17455, A0A0A3Z014)
  L-aspartate 4-semialdehyde + phosphate + NADP(+) = 4-phospho-L-aspartate + NADPH + H(+) [RHEA:24284]
Step 4 of 5: homoserine kinase (EC 2.7.1.39). Genes: thrB (NG99_22015, A0A0A3YNR0)
  L-homoserine + ATP = O-phospho-L-homoserine + ADP + H(+) [RHEA:13985]
Step 5 of 5: threonine synthase (EC 4.2.3.1). Genes: NG99_22010 (A0A0A3YSX1)
  O-phospho-L-homoserine + H2O = L-threonine + phosphate [RHEA:10840]

Pathway: L-threonine biosynthesis (amino-acid biosynthesis) in Erwinia typographi.
